TXNRD1
Organism: Homo sapiens

Predicted complexes listed under this subunit:
TXNRD1, PCYT2 [hu.MAP]
CDO1, TXNRD1 [hu.MAP3]
PDIA6, TXNRD1 [hu.MAP3]
TXNRD1, TXNRD2 [hu.MAP3]
TPD52L2, PMVK, TXNRD1 [hu.MAP]
CDO1, TXNRD1, TXNRD2 [hu.MAP3]
TPD52L2, TXNRD1, PCYT2 [hu.MAP]
PDIA6, TXNRD1, TXNRD2 [hu.MAP3]
TXNRD1, SLC44A2, TXNRD2 [hu.MAP3]
TPD52L2, EIF4B, PMVK, TXNRD1 [hu.MAP]
CDO1, TXNRD1, LRRC58, COPZ2 [hu.MAP2]
CDO1, TXNRD1, LRRC58, TXNRD2 [hu.MAP3]
TPD52L2, TXNRD1, CFAP161, PCYT2 [hu.MAP]
MSTN, GDF11, PDIA6, TXNRD1, PRTG [hu.MAP3]